Menaquinone biosynthesis in Microbacterium oryzae

Class: Quinol/quinone metabolism. Proteins placed by automatic annotation (unreviewed entries).

Sub-pathway: menaquinol from 1,4-dihydroxy-2-naphthoate
Step 1 of 2: 1,4-dihydroxy-2-naphthoate polyprenyltransferase (EC 2.5.1.74). Genes: menA (D7D94_12785, A0A6I6EBN2)
  an all-trans-polyprenyl diphosphate + 1,4-dihydroxy-2-naphthoate + H(+) = a 2-demethylmenaquinol + CO2 + diphosphate [RHEA:26478]
Step 2 of 2: demethylmenaquinone methyltransferase (EC 2.1.1.163). Genes: menG (D7D94_12830, A0A6I6E984)
  a 2-demethylmenaquinol + S-adenosyl-L-methionine = a menaquinol + S-adenosyl-L-homocysteine + H(+) [RHEA:42640]

Not placed at a step:
Member: o-succinylbenzoate synthase (EC 4.2.1.113). Genes: menC (D7D94_12765, A0A6I6DTX3)
  (1R,6R)-6-hydroxy-2-succinyl-cyclohexa-2,4-diene-1-carboxylate = 2-succinylbenzoate + H2O [RHEA:10196]
Member: 2-succinyl-5-enolpyruvyl-6-hydroxy-3-cyclohexene-1-carboxylic-acid synthase (EC 2.2.1.9). Genes: menD (D7D94_12800, A0A6I6EA09)
  isochorismate + 2-oxoglutarate + H(+) = 5-enolpyruvoyl-6-hydroxy-2-succinyl-cyclohex-3-ene-1-carboxylate + CO2 [RHEA:25593]
Member: 1,4-dihydroxy-2-naphthoyl-CoA synthase (EC 4.1.3.36). Genes: menB (D7D94_12775, A0A6I6DWB9)
  2-succinylbenzoyl-CoA + H(+) = 1,4-dihydroxy-2-naphthoyl-CoA + H2O [RHEA:26562]
